EMBL GEMs Marinobacterium georgiense DSM 11526: Alternate Carbon Metabolism
Organism: Marinobacterium georgiense DSM 11526
56 reactions and 51 genes.
The model file names no subsystems; reactions are grouped by the subsystem or pathway that their identifiers have in BiGG, VMH, KEGG or MetaCyc, so a group may be only a fragment of its pathway.

- H2O + 2-Hydroxyhepta-2-4-dienedioate → 2,4-Dihydroxyhept-2-enedioate in the cytosol. 2hh24dd hydratase, encoded by WP_091827987.1.
- 2,4-Dihydroxyhept-2-enedioate → Pyruvate + Succinic semialdehyde in the cytosol. 2,4-dihydroxyhept-2-ene-1,7-dioic acid aldolase (EC 4.1.2.52), encoded by WP_091827988.1.
- Methylisocitrate ⇌ Pyruvate + Succinate in the cytosol. Methylisocitrate lyase (EC 4.1.3.30), encoded by WP_091824296.1.
- Propanoyl-CoA + Succinate → Propionate (n-C3:0) + Succinyl-CoA in the cytosol. Propanoyl-CoA: succinate CoA-transferase (EC 2.8.3.1), encoded by WP_091827288.1.
- ATP + Coenzyme A + Propionate (n-C3:0) → ADP + Phosphate + Propanoyl-CoA in the cytosol. Acetate-CoA ligase (ADP-forming) (EC 6.2.1.13), encoded by WP_091822473.1.
- H2O + Oxaloacetate + Propanoyl-CoA → 2-Methylcitrate + Coenzyme A + H+ in the cytosol. 2-methylcitrate synthase (EC 2.3.3.5), encoded by WP_091824293.1.
- 2-Methylcitrate → Cis-2-Methylaconitate + H2O in the cytosol. 2-methylcitrate dehydratase (EC 4.2.1.79), no gene assigned.
- Cis-2-Methylaconitate + H2O ⇌ Methylisocitrate in the cytosol. 2-methylisocitrate dehydratase (EC 4.2.1.99), encoded by WP_091823800.1 or WP_091824553.1 or WP_091827285.1.
- 3-hydroxycinnamic acid + H+ + Nicotinamide adenine dinucleotide - reduced + O2 → 2,3-dihydroxicinnamic acid + H2O + Nicotinamide adenine dinucleotide in the cytosol. 3-hydroxycinnamate hydroxylase (EC 1.14.13.127), encoded by WP_091827337.1.
- 2,3-dihydroxicinnamic acid + O2 → H+ + 2-hydroxy-6-ketononatrienedioate in the cytosol. 2,3-dihydroxycinnamate 1,2-dioxygenase (EC 1.13.11.16), encoded by WP_091828140.1.
- H2O + 2-hydroxy-6-ketononatrienedioate → Fumarate + H+ + 2-Oxopent-4-enoate in the cytosol. 2-hydroxy-6-ketononotrienedioate hydrolase (EC 3.7.1.14), encoded by WP_091828137.1.
- H2O + 2-Oxopent-4-enoate → 4-Hydroxy-2-oxopentanoate in the cytosol. 2-oxopent-4-enoate hydratase (EC 4.2.1.80), encoded by WP_091827987.1 or WP_091828143.1 or WP_091828232.1.
- 4-Hydroxy-2-oxopentanoate → Acetaldehyde + Pyruvate in the cytosol. 4-hydroxy-2-oxopentanoate aldolase (EC 4.1.3.39), encoded by WP_091828145.1.
- Acetaldehyde + H2O + Nicotinamide adenine dinucleotide → Acetate + 2 H+ + Nicotinamide adenine dinucleotide - reduced in the cytosol. Aldehyde dehydrogenase (acetaldehyde, NAD) (EC 1.2.1.5), encoded by WP_091822944.1 or WP_091826663.1 or WP_091826679.1.
- Acetaldehyde + H2O + Nicotinamide adenine dinucleotide phosphate → Acetate + 2 H+ + Nicotinamide adenine dinucleotide phosphate - reduced in the cytosol. Aldehyde dehydrogenase (acetaldehyde, NADP) (EC 1.2.1.5), encoded by WP_091822944.1.
- 3-(3-hydroxy-phenyl)propionate + H+ + Nicotinamide adenine dinucleotide - reduced + O2 → 3-(2,3-Dihydroxyphenyl)propanoate + H2O + Nicotinamide adenine dinucleotide in the cytosol. 3-(3-hydroxy-phenyl)propionate hydroxylase (EC 1.14.13.127), encoded by WP_091827337.1.
- 3-(2,3-Dihydroxyphenyl)propanoate + O2 → H+ + 2-Hydroxy-6-oxonona-2,4-diene-1,9-dioate in the cytosol. 2,3-dihydroxypheylpropionate 1,2-dioxygenase (EC 1.13.11.16), encoded by WP_091828140.1.
- H2O + 2-Hydroxy-6-oxonona-2,4-diene-1,9-dioate → H+ + 2-Oxopent-4-enoate + Succinate in the cytosol. 2-hydroxy-6-ketonona-2,4-dienedioic acid hydrolase (EC 3.7.1.14), encoded by WP_091828137.1.
- D-Ribulose 5-phosphate ⇌ D-Arabinose 5-phosphate in the cytosol. Arabinose-5-phosphate isomerase (EC 5.3.1.13), encoded by WP_091822833.1.
- N-acetylmuramate 6-phosphate + H2O → N-Acetyl-D-glucosamine 6-phosphate + D-Lactate in the cytosol. N-acetylmuramate 6-phosphate hydrolase (EC 4.2.1.126), no gene assigned.
- N-Acetyl-D-mannosamine 6-phosphate ⇌ N-Acetyl-D-glucosamine 6-phosphate in the cytosol. N-acetylmannosamine 6-phosphate epimerase (EC 5.1.3.9), no gene assigned.
- N-Acetylneuraminate → N-Acetyl-D-mannosamine + Pyruvate in the cytosol. N-Acetylneuraminate lyase (EC 4.1.3.3), no gene assigned.
- N-Acetyl-D-mannosamine + ATP → N-Acetyl-D-mannosamine 6-phosphate + ADP + H+ in the cytosol. N-acetyl-D-mannosamine kinase (EC 2.7.1.60), no gene assigned.
- Methanol + Nicotinamide adenine dinucleotide ⇌ Formaldehyde + H+ + Nicotinamide adenine dinucleotide - reduced in the cytosol. Alcohol dehydrogenase (methanol) (EC 1.1.1.244), encoded by WP_091823869.1.
- D-Glyceraldehyde + H+ + Nicotinamide adenine dinucleotide - reduced ⇌ Glycerol + Nicotinamide adenine dinucleotide in the cytosol. Alcohol dehydrogenase (glycerol) (EC 1.1.1.72), encoded by WP_091825835.1 or WP_091826324.1.
- Nicotinamide adenine dinucleotide + Butanol ⇌ Butanal + H+ + Nicotinamide adenine dinucleotide - reduced in the cytosol. Alcohol dehydrogenase (butanol) (EC 1.1.1, 1.1.1.-), encoded by WP_091823869.1 or WP_091826324.1.
- Butanal + H2O + Nicotinamide adenine dinucleotide → Butyrate (n-C4:0) + 2 H+ + Nicotinamide adenine dinucleotide - reduced in the cytosol. Aldehyde dehydrogenase (butanal, NAD), encoded by WP_091826663.1.
- H2O + Nicotinamide adenine dinucleotide + Phenylacetaldehyde ⇌ 2 H+ + Nicotinamide adenine dinucleotide - reduced + Phenylacetic acid in the cytosol. Aldehyde dehydrogenase (phenylacetaldehyde, NAD) (EC 1.2.1.5), encoded by WP_091826663.1.
- ATP + Coenzyme A + Phenylacetic acid → AMP + Phenylacetyl-CoA + Diphosphate in the cytosol. Phenylacetate-CoA ligase (EC 6.2.1.30), encoded by WP_091823946.1.
- H+ + Nicotinamide adenine dinucleotide phosphate - reduced + O2 + Phenylacetyl-CoA → H2O + Nicotinamide adenine dinucleotide phosphate + Ring 1,2-epoxyphenylacetyl-CoA in the cytosol. Ring 1,2-phenylacetyl-CoA epoxidase (NADPH), no gene assigned.
- Ring 1,2-epoxyphenylacetyl-CoA ⇌ 2-oxepin-2(3H)-ylideneacetyl-CoA in the cytosol. Ring 1,2-epoxyphenylacetyl-CoA isomerase (oxepin-CoA forming), encoded by WP_091823957.1.
- 2-oxepin-2(3H)-ylideneacetyl-CoA + 2 H2O + Nicotinamide adenine dinucleotide phosphate → 3-oxo-5,6-dehydrosuberyl-CoA + 2 H+ + Nicotinamide adenine dinucleotide phosphate - reduced in the cytosol. Oxepin-CoA hydrolase/ 3-oxo-5,6-dehydrosuberyl-CoA semialdehyde dehydrogenase (NADP+), encoded by WP_091828039.1.
- 3-oxo-5,6-dehydrosuberyl-CoA + Coenzyme A → 2,3-dehydroadipyl-CoA + Acetyl-CoA in the cytosol. 3-oxo-5,6-dehydrosuberyl-CoA thiolase (EC 2.3.1.223), encoded by WP_091823949.1 and WP_091823957.1.
- 2,3-dehydroadipyl-CoA + H2O ⇌ (3S)-3-Hydroxyadipyl-CoA in the cytosol. 2,3-dehydroadipyl-CoA hydratase (EC 4.2.1.17), encoded by WP_091827021.1.
- (3S)-3-Hydroxyadipyl-CoA + Nicotinamide adenine dinucleotide ⇌ H+ + Nicotinamide adenine dinucleotide - reduced + 3-Oxoadipyl-CoA in the cytosol. 3-hydroxyadipyl-CoA dehydrogenase (NAD+) (EC 1.1.1.35), no gene assigned.
- H2O + Nicotinamide adenine dinucleotide phosphate + Propanal → 2 H+ + Nicotinamide adenine dinucleotide phosphate - reduced + Propionate (n-C3:0) in the cytosol. Aldehyde dehydrogenase (propanal, NADP), encoded by WP_091822944.1.
- D Arabinose ⇌ D-Ribulose in the cytosol. L-fucose isomerase (EC 5.3.1.3), encoded by WP_091828130.1.
- L-Arabinose ⇌ L-Ribulose in the cytosol. L-arabinose isomerase (EC 5.3.1.4), no gene assigned.
- ATP + L-Ribulose → ADP + H+ + L-Ribulose 5-phosphate in the cytosol. L-ribulokinase (L-ribulose) (EC 2.7.1.16), no gene assigned.
- L-Ribulose 5-phosphate ⇌ D-Xylulose 5-phosphate in the cytosol. L-ribulose-phosphate 4-epimerase (EC 5.1.3.4), encoded by WP_091828017.1.
- H2O + Cyclic diguanosine monophosphate → H+ + 5-Phosphoguanylyl(3->5)guanosine in the cytosol. 3,5-cyclic-nucleotide phosphodiesterase, encoded by WP_091825416.1 or WP_091825878.1 or WP_091827079.1 or WP_091827151.1 or WP_091827381.1 or WP_091827544.1 or WP_091827732.1.
- Glycerol 3-phosphate + Nicotinamide adenine dinucleotide phosphate ⇌ Dihydroxyacetone phosphate + H+ + Nicotinamide adenine dinucleotide phosphate - reduced in the cytosol. Glycerol-3-phosphate dehydrogenase (NADP) (EC 1.1.1.94), encoded by WP_091823150.1.
- D-Tagatose 1,6-biphosphate ⇌ Dihydroxyacetone phosphate + Glyceraldehyde 3-phosphate in the cytosol. Tagatose-bisphosphate aldolase (EC 4.1.2.40), no gene assigned.
- Galactitol 1-phosphate + Nicotinamide adenine dinucleotide ⇌ H+ + Nicotinamide adenine dinucleotide - reduced + D-Tagatose 6-phosphate in the cytosol. Galactitol-1-phosphate dehydrogenase (EC 1.1.1.251, 1.1.1.), no gene assigned.
- ATP + D-Tagatose 6-phosphate → ADP + H+ + D-Tagatose 1,6-biphosphate in the cytosol. Phosphofructokinase (EC 2.7.1.56), encoded by WP_091827850.1.
- Hydroxypyruvate ⇌ 2-Hydroxy-3-oxopropanoate in the cytosol. Hydroxypyruvate isomerase (EC 5.3.1.22), encoded by WP_091824024.1.
- H2O + L-Lactaldehyde + Nicotinamide adenine dinucleotide → 2 H+ + L-Lactate + Nicotinamide adenine dinucleotide - reduced in the cytosol. Lactaldehyde dehydrogenase (EC 1.2.1.22), encoded by WP_091825835.1 or WP_091826663.1.
- H+ + L-Lactaldehyde + Nicotinamide adenine dinucleotide - reduced ⇌ (S)-Propane-1,2-diol + Nicotinamide adenine dinucleotide in the cytosol. Lacaldehyde reductase (S-propane-1,2-diol forming) (EC 1.1.1.77), encoded by WP_091826324.1.
- 2-Phosphoglycolate + H2O → Glycolate + Phosphate in the cytosol. Phosphoglycolate phosphatase (EC 3.1.3.18), encoded by WP_091821789.1 or WP_091825952.1.
- D-Glucose 1-phosphate ⇌ D-Glucose 6-phosphate in the cytosol. Phosphoglucomutase (EC 5.4.2.5), no gene assigned.
- D-Mannose 1-phosphate ⇌ D-Mannose 6-phosphate in the cytosol. Phosphomannomutase (EC 5.4.2.8), encoded by WP_091822499.1 or WP_091826193.1.
- D-Mannose 6-phosphate ⇌ D-Fructose 6-phosphate in the cytosol. Mannose-6-phosphate isomerase (EC 5.3.1.8), encoded by WP_091822499.1.
- H+ + Nicotinamide adenine dinucleotide - reduced + O2 + Phenylpropanoate → Cis-3-(3-carboxyethyl)-3,5-cyclohexadiene-1,2-diol + Nicotinamide adenine dinucleotide in the cytosol. Phenylpropanoate Dioxygenase (EC 1.14.12.19), encoded by WP_091825745.1 and WP_091825749.1 and WP_091825821.1 and WP_091827294.1.
- Cis-3-(3-carboxyethyl)-3,5-cyclohexadiene-1,2-diol + Nicotinamide adenine dinucleotide → 3-(2,3-Dihydroxyphenyl)propanoate + H+ + Nicotinamide adenine dinucleotide - reduced in the cytosol. 2,3-dihydroxyphenylpropionate dehydrogenase (EC 1.3.1.87), encoded by WP_091825752.1.
- UDPglucose ⇌ UDPgalactose in the cytosol. UDPglucose 4-epimerase (EC 5.1.3.2), encoded by WP_091822484.1 or WP_091823764.1 or WP_091824843.1.
- (S)-3-Methyl-2-oxopentanoate + Coenzyme A + Ferredoxin (oxidized form 4:2) ⇌ CO2 + H+ + 2-Methylbutanoyl-CoA + Ferredoxin (reduced form 4:2) in the cytosol. 3-methyl-2-oxopentanoate dehydrogenase (ferredoxin), no gene assigned.

Genes: WP_091827987.1, WP_091827337.1, WP_091822833.1, WP_091822473.1, WP_091823869.1, WP_091825835.1, WP_091826324.1, WP_091826663.1, WP_091822944.1, WP_091826679.1, WP_091828130.1, WP_091825416.1, WP_091825878.1, WP_091827079.1, WP_091827151.1, WP_091827381.1, WP_091827544.1, WP_091827732.1, WP_091827021.1, WP_091828140.1, WP_091827988.1, WP_091825752.1, WP_091823150.1, WP_091828137.1, WP_091828145.1, WP_091824024.1, WP_091822499.1, WP_091824296.1, WP_091824293.1, WP_091823800.1, WP_091824553.1, WP_091827285.1, WP_091828143.1, WP_091828232.1, WP_091828039.1, WP_091823949.1, WP_091823957.1, WP_091823946.1, WP_091827850.1, WP_091821789.1, WP_091825952.1, WP_091826193.1, WP_091827288.1, WP_091825745.1, WP_091825749.1, WP_091825821.1, WP_091827294.1, WP_091828017.1, WP_091822484.1, WP_091823764.1, WP_091824843.1